EMBL GEMs Streptomyces nodosus ATCC 14899: Glyoxylate Metabolism
Organism: Streptomyces nodosus ATCC 14899
4 reactions and 3 genes.
The model file names no subsystems; reactions are grouped by the subsystem or pathway that their identifiers have in BiGG, VMH, KEGG or MetaCyc, so a group may be only a fragment of its pathway.

reaction | equation | compartment | EC | gene rule | PMID
Glycerate kinase | ATP + (R)-Glycerate => 3-Phospho-D-glycerate + ADP + H+ | cytosol | 2.7.1.31 | CP978_RS27085 | -
Glycolate dehydrogenase (NAD) | Glyoxylate + H+ + Nicotinamide adenine dinucleotide - reduced => Glycolate + Nicotinamide adenine dinucleotide | cytosol | 1.1.1.79 | CP978_RS23700 or CP978_RS28545 | -
Glycolate dehydrogenase (NADP) | Glyoxylate + H+ + Nicotinamide adenine dinucleotide phosphate - reduced => Glycolate + Nicotinamide adenine dinucleotide phosphate | cytosol | 1.1.1.79 | CP978_RS23700 | -
OXACOAL | ATP + Coenzyme A + Oxalate => AMP + Oxalyl-CoA + Diphosphate | cytosol | 6.2.1.8 | - | -

Genes: CP978_RS27085, CP978_RS23700, CP978_RS28545